RNA processing > organelle machinery > RNA modification > C-to-U RNA editing > PPR-type RNA editing factor activities > RNA editing factor (DYW2)
Magnolia biondii, MapMan bin assignment (PLAZA 5.0)

Identifier: 16.11.3.3.4.18
Parent bin: RNA processing > organelle machinery > RNA modification > C-to-U RNA editing > PPR-type RNA editing factor activities

Genes assigned to this bin (3):
- MBI09_g34416_MAGBIO
- MBI16_g29181_MAGBIO
- MBI18_g21566_MAGBIO
